A KEGG organism pathway
Organism: Pseudomonas savastanoi pv. phaseolicola 1448A (Prokaryotes > Bacteria > other Gammaproteobacteria > Pseudomonas)
Derived from the reference map by orthology, which does not show that the pathway is active here.

Genes:
fliE (PSPPH_3384): flagellar hook-basal body complex protein FliE [K02408]
fliF (PSPPH_3383): flagellar M-ring protein FliF [K02409]
fliG (PSPPH_3382): flagellar motor switch protein FliG [K02410]
fliH (PSPPH_3381): flagellar assembly protein Flih [K02411]
fliI (PSPPH_3380): flagellum-specific ATP synthase FliI [K02412; EC 7.4.2.8]
fliJ (PSPPH_3379): flagellar protein FliJ [K02413]
fliK (PSPPH_3375): flagellar hook-length control protein FliK [K02414]
PSPPH_0299: flagellar protein FliL, putative [K02415]
fliL (PSPPH_3374): flagellar protein FliL [K02415]
fliM (PSPPH_3373): flagellar motor switch protein FliM [K02416]
fliN (PSPPH_3372): flagellar motor switch protein FliN [K02417]
fliO (PSPPH_3371): flagellar protein FliO [K02418]
fliP (PSPPH_3370): flagellar biosynthetic protein FliP [K02419]
fliQ (PSPPH_3369): flagellar biosynthetic protein FliQ [K02420]
fliR (PSPPH_3368): flagellar biosynthetic protein FliR [K02421]
PSPPH_1062: unnamed protein product [K03516]
flhA (PSPPH_3366): flagellar biosynthesis protein FlhA [K02400]
flhB (PSPPH_3367): flagellar biosynthetic protein FlhB [K02401]
PSPPH_3414: flagellar basal-body P-ring formation protein FlgA, putative [K02386]
flgB (PSPPH_3408): flagellar basal-body rod protein FlgB [K02387]
flgC (PSPPH_3407): flagellar basal-body rod protein FlgC [K02388]
flgD (PSPPH_3406): flagellar basal-body rod modification protein FlgD [K02389]
PSPPH_3404: flagellar basal-body protein, putative [K02390]
flgE (PSPPH_3405): flagellar hook protein FlgE [K02390]
flgF (PSPPH_3402): flagellar basal-body rod protein FlgF [K02391]
flgG (PSPPH_3401): flagellar basal-body rod protein FlgG [K02392]
flgH (PSPPH_3400): flagellar L-ring protein FlgH [K02393]
flgI (PSPPH_3399): flagellar P-ring protein FlgI [K02394]
flgJ (PSPPH_3398): peptidoglycan hydrolase FlgJ [K02395]
flgK (PSPPH_3397): flagellar hook-associated protein FlgK [K02396]
flgL (PSPPH_3396): flagellar hook-associated protein FlgL [K02397]
PSPPH_3887: sodium-type flagellar protein MotY, putative [K21218]
fliC (PSPPH_3392): flagellin FliC [K02406]
fliD (PSPPH_3390): flagellar hook-associated protein FliD [K02407]
fliS (PSPPH_3389): flagellar protein FliS [K02422]
fliT (PSPPH_3388): motility-related protein FliT [K02423]
PSPPH_0554: motility protein, MotA family [K02556]
motA (PSPPH_3358): chemotaxis protein MotA [K02556]
PSPPH_0555: motility protein, MotA family [K02557]
motB (PSPPH_3357): chemotaxis protein MotB [K02557]
PSPPH_3415: flagellin synthesis, negative regulator, FlgM, putative [K02398]
PSPPH_3416: flagellar protein FlgN, putative [K02399]
PSPPH_0342: cystine ABC transporter, periplasmic cystine binding protein [K02424]
rpoD (PSPPH_0619): RNA polymerase sigma factor RpoD [K03086]
fleQ (PSPPH_3387): flagellar regulator FleQ [K10941]
rpoN (PSPPH_4151): RNA polymerase sigma-54 factor RpoN [K03092]
fleR (PSPPH_3385): sigma-54 dependent DNA-binding response regulator FleR [K10943]
fliA (PSPPH_3363): RNA polymerase sigma factor for flagellar operon [K02405]

Name of this pathway: Flagellar assembly - Pseudomonas savastanoi pv. phaseolicola 1448A
KEGG pathway psp02040
Class: Cellular Processes > Cell motility
